Glycolysis in Cryobacterium serini

Class: Carbohydrate degradation. Proteins placed by automatic annotation (unreviewed entries).

Sub-pathway: D-glyceraldehyde 3-phosphate and glycerone phosphate from D-glucose
Step 2 of 4: glucose-6-phosphate isomerase (EC 5.3.1.9). Genes: E3T51_04780 (A0A4R9BUF5)
  alpha-D-glucose 6-phosphate = beta-D-fructose 6-phosphate [RHEA:11816]
Step 3 of 4: 6-phosphofructokinase (EC 2.7.1.11). Genes: pfkA (E3T51_12795, A0A4R9BKN7), pfkA (E3T51_08805, A0A4R9BRC3)
  beta-D-fructose 6-phosphate + ATP = beta-D-fructose 1,6-bisphosphate + ADP + H(+) [RHEA:16109]
Step 4 of 4: fructose-bisphosphate aldolase (EC 4.1.2.13). Genes: fbaA (E3T51_02565, A0A4R9BT37)
  beta-D-fructose 1,6-bisphosphate = D-glyceraldehyde 3-phosphate + dihydroxyacetone phosphate [RHEA:14729]

Sub-pathway: D-glyceraldehyde 3-phosphate from glycerone phosphate
Step 1 of 1: triose-phosphate isomerase (EC 5.3.1.1). Genes: tpiA (E3T51_07515, A0A4R9BT16), E3T51_02105 (A0A4R9BUH3)
  D-glyceraldehyde 3-phosphate = dihydroxyacetone phosphate [RHEA:18585]

Sub-pathway: pyruvate from D-glyceraldehyde 3-phosphate
Step 2 of 5: phosphoglycerate kinase (EC 2.7.2.3). Genes: pgk (E3T51_07510, A0A4R9BS08)
  (2R)-3-phosphoglycerate + ATP = (2R)-3-phospho-glyceroyl phosphate + ADP [RHEA:14801]
Step 3 of 5: phosphoglycerate mutase (2,3-diphosphoglycerate-dependent) (EC 5.4.2.11); phosphoglycerate mutase (2,3-diphosphoglycerate-independent) (EC 5.4.2.12). Genes: gpmA (E3T51_13510, A0A4R9BKZ3)
  (2R)-2-phosphoglycerate = (2R)-3-phosphoglycerate [RHEA:15901]
Step 4 of 5: phosphopyruvate hydratase (EC 4.2.1.11). Genes: eno (E3T51_02770, A0A4R9BU69)
  (2R)-2-phosphoglycerate = phosphoenolpyruvate + H2O [RHEA:10164]
Step 5 of 5: pyruvate kinase (EC 2.7.1.40). Genes: pyk (E3T51_07400, A0A4R9BRY5)
  pyruvate + ATP = phosphoenolpyruvate + ADP + H(+) [RHEA:18157]
